A KEGG organism pathway
Organism: Candidatus Phytoplasma rubi (Prokaryotes > Bacteria > Mycoplasmatota > Phytoplasma)
Genes are placed on KEGG's reference pathway by orthology. The organism may not use every step.

Genes
* RS022_00290: Single-stranded DNA-binding protein [K03111]
* RS022_00390: Single-stranded DNA-binding protein [K03111]
* RS022_00870: Single-stranded DNA-binding protein [K03111]
* RS022_01580: Single-stranded DNA-binding protein [K03111]
* RS022_03320: Single-stranded DNA-binding protein [K03111]
* RS022_03870: Single-stranded DNA-binding protein [K03111]
* RS022_04260: Single-stranded DNA-binding protein [K03111]
* RS022_04650: Single-stranded DNA-binding protein [K03111]
* RS022_05010: Single-stranded DNA-binding protein [K03111]
* RS022_05200: Single-stranded DNA-binding protein [K03111]
* RS022_05240: Single-stranded DNA-binding protein [K03111]
* RS022_05860: Single-stranded DNA-binding protein [K03111]
* RS022_06690: Single-stranded DNA-binding protein [K03111]
* RS022_05500: DNA polymerase III alpha subunit [K02337; EC 2.7.7.7]
* RS022_08290: DNA polymerase III polC-type [K03763; EC 2.7.7.7]
* RS022_00020: DNA polymerase III beta subunit [K02338; EC 2.7.7.7]
* RS022_08760: DNA polymerase III subunits gamma and tau [K02343; EC 2.7.7.7]
* RS022_00450: DNA polymerase III subunit delta [K02340; EC 2.7.7.7]

This pathway is Homologous recombination - Candidatus Phytoplasma rubi.
KEGG pathway prub03440
Class: Genetic Information Processing > Replication and repair
